A KEGG organism pathway
Organism: Thermoleptolyngbya oregonensis (Prokaryotes > Bacteria > Cyanobacteriota > Thermoleptolyngbya)
The steps and any description are KEGG's general ones. This genome's genes are matched to them by orthology.

## Interactions and regulation (reference wiring, genes placed by orthology)
* Orthophosphate is linked to HNI00_14775 [phoR] (relation type not given).
* HNI00_14775 [phoR] activates HNI00_14770 [phoB] and HNI00_19040 [phoB1] by phosphorylation.
* Manganese is linked to HNI00_21490 [manS] (relation type not given).
* HNI00_21490 [manS] activates HNI00_02975 [manR] by phosphorylation.
* HNI00_14210 [nblS] activates HNI00_00220 [nblR] by phosphorylation.
* HNI00_11950 [sasA] activates HNI00_04560 [rpaA] by phosphorylation.
* HNI00_16300 [rpoN] induces expression of HNI00_01160 [pilA]/HNI00_12310 [pilA].
* HNI00_18800 [pilJ] activates HNI00_18815 [pilG] and HNI00_14235 [pilH]/HNI00_18810 [pilH] by phosphorylation.
* The complex of HNI00_21455 [pixI] + HNI00_21450 [pixJ] + HNI00_21445 [pixL] activates HNI00_21465 [pixG] and HNI00_21460 [pixH] by phosphorylation.

## Genes
* HNI00_14775: PAS domain-containing protein [K07636; EC 2.7.13.3]
* HNI00_14770: response regulator transcription factor [K07657]
* HNI00_19040: response regulator transcription factor [K07658]
* HNI00_14385: PstS family phosphate ABC transporter substrate-binding protein [K02040]
* HNI00_16555: phosphate ABC transporter substrate-binding protein [K02040]
* HNI00_16615: phosphate ABC transporter substrate-binding protein [K02040]
* HNI00_17110: PstS family phosphate ABC transporter substrate-binding protein [K02040]
* HNI00_19735: PstS family phosphate ABC transporter substrate-binding protein [K02040]
* HNI00_19880: heme
* dnaA (HNI00_13655): chromosomal replication initiator protein DnaA [K02313]
* HNI00_21490: sensor histidine kinase [K11520; EC 2.7.13.3]
* HNI00_02975: response regulator transcription factor [K11521]
* HNI00_14210: HAMP domain-containing protein [K07769; EC 2.7.13.3]
* HNI00_00220: response regulator transcription factor [K11332]
* HNI00_11950: histidine kinase [K08479; EC 2.7.13.3]
* HNI00_04560: response regulator transcription factor [K10697]
* HNI00_18650: response regulator transcription factor [K11329]
* HNI00_14185: M15 family metallopeptidase [K08641; EC 3.4.13.22]
* HNI00_21375: D-alanyl-D-alanine carboxypeptidase family protein [K07260; EC 3.4.17.14]
* HNI00_19475: ACT domain-containing protein [K00027; EC 1.1.1.38]
* HNI00_13695: P-II family nitrogen regulator [K04751]
* glnA (HNI00_05690): type I glutamate--ammonia ligase [K01915; EC 6.3.1.2]
* HNI00_15920: glutamine synthetase [K01915; EC 6.3.1.2]
* glnT (HNI00_17710): type III glutamate--ammonia ligase [K01915; EC 6.3.1.2]
* HNI00_18625: glutamine synthetase type III [K01915; EC 6.3.1.2]
* HNI00_19225: glutamine synthetase [K01915; EC 6.3.1.2]
* HNI00_16300: RNA polymerase subunit sigma-54 [K03092]
* HNI00_01160: prepilin-type N-terminal cleavage/methylation domain-containing protein [K02650]
* HNI00_12310: prepilin-type N-terminal cleavage/methylation domain-containing protein [K02650]
* HNI00_18805: chemotaxis protein CheW [K03408]
* HNI00_18800: HAMP domain-containing protein [K02660]
* HNI00_18815: response regulator [K02657]
* HNI00_14235: response regulator [K02658]
* HNI00_18810: response regulator [K02658]
* HNI00_21450: GAF domain-containing protein [K11525]
* HNI00_21455: purine-binding chemotaxis protein CheW [K11524]
* HNI00_21445: hybrid sensor histidine kinase/response regulator [K11526]
* HNI00_21465: response regulator [K11522]
* HNI00_21460: response regulator [K11523]
* HNI00_02160: Crp/Fnr family transcriptional regulator [K10914]
* HNI00_08515: Crp/Fnr family transcriptional regulator [K10914]
* HNI00_18505: cyclic nucleotide-binding domain-containing protein [K10914]
* glsA (HNI00_04240): glutaminase [K01425; EC 3.5.1.2]
* glsA (HNI00_17790): glutaminase [K01425; EC 3.5.1.2]
* HNI00_18280: response regulator [K11356; EC 2.7.13.3]
* HNI00_00890: polysaccharide export protein [K01991]
* HNI00_03755: polysaccharide transporter [K01991]
* HNI00_11105: sugar ABC transporter substrate-binding protein [K01991]
* HNI00_11130: polysaccharide transporter [K01991]
* HNI00_12075: polysaccharide transporter [K01991]
* HNI00_06770: low molecular weight phosphotyrosine protein phosphatase [K25307; EC 3.1.3.48]
* wecB (HNI00_02855): UDP-N-acetylglucosamine 2-epimerase (non-hydrolyzing) [K01791; EC 5.1.3.14]
* HNI00_06815: cellulase family glycosylhydrolase [K01179; EC 3.2.1.4]
* HNI00_21095: cellulase family glycosylhydrolase [K01179; EC 3.2.1.4]
* HNI00_01560: glutamine synthetase [K01915; EC 6.3.1.2]

This pathway is Two-component system - Thermoleptolyngbya oregonensis.
KEGG pathway tog02020
Class: Environmental Information Processing > Signal transduction
